EMBL GEMs Algoriphagus ornithinivorans DSM 15282: Histidine metabolism
Organism: Algoriphagus ornithinivorans DSM 15282
14 reactions and 15 genes.
The model file names no subsystems; reactions are grouped by the subsystem or pathway that their identifiers have in BiGG, VMH, KEGG or MetaCyc, so a group may be only a fragment of its pathway.

- ATP + Alpha-D-Ribose 5-phosphate <=> AMP + H+ + 5-Phospho-alpha-D-ribose 1-diphosphate in the cytosol. Phosphoribosylpyrophosphate synthetase (EC 2.7.6.1), encoded by BM073_RS17480 [WP_091655665_1].
- ATP + 5-Phospho-alpha-D-ribose 1-diphosphate => Diphosphate + 1-(5-Phosphoribosyl)-ATP in the cytosol. ATP phosphoribosyltransferase (EC 2.4.2.17), encoded by hisG [WP_091650389_1].
- H2O + 1-(5-Phosphoribosyl)-ATP => H+ + Diphosphate + 1-(5-Phosphoribosyl)-AMP in the cytosol. Phosphoribosyl-ATP pyrophosphatase (EC 3.6.1.31), encoded by hisD [WP_091650387_1] or hisIE [WP_091654817_1].
- H2O + 1-(5-Phosphoribosyl)-AMP => 1-(5-Phosphoribosyl)-5-[(5-phosphoribosylamino)methylideneamino]imidazole-4-carboxamide in the cytosol. Phosphoribosyl-AMP cyclohydrolase (EC 3.5.4.19), encoded by hisD [WP_091650387_1] or hisIE [WP_091654817_1].
- 1-(5-Phosphoribosyl)-5-[(5-phosphoribosylamino)methylideneamino]imidazole-4-carboxamide <=> 5-[(5-phospho-1-deoxyribulos-1-ylamino)methylideneamino]-1-(5-phosphoribosyl)imidazole-4-carboxamide in the cytosol. 1-(5-phosphoribosyl)-5-[(5-phosphoribosylamino)methylideneamino)imidazole-4-carboxamide isomerase (EC 5.3.1.16), encoded by hisA [WP_091654819_1].
- L-Glutamine + 5-[(5-phospho-1-deoxyribulos-1-ylamino)methylideneamino]-1-(5-phosphoribosyl)imidazole-4-carboxamide => 5-Amino-1-(5-Phospho-D-ribosyl)imidazole-4-carboxamide + D-erythro-1-(Imidazol-4-yl)glycerol 3-phosphate + L-Glutamate + H+ in the cytosol. Imidazole-glycerol-3-phosphate synthase (EC 4.1.3.-), encoded by hisF [WP_091654818_1] or (hisF [WP_091654818_1] and hisH [WP_091654820_1]).
- D-erythro-1-(Imidazol-4-yl)glycerol 3-phosphate => H2O + 3-(Imidazol-4-yl)-2-oxopropyl phosphate in the cytosol. Imidazoleglycerol-phosphate dehydratase (EC 4.2.1.19), encoded by hisB [WP_091650381_1].
- L-Glutamate + 3-(Imidazol-4-yl)-2-oxopropyl phosphate => 2-Oxoglutarate + L-Histidinol phosphate in the cytosol. Histidinol-phosphate transaminase (EC 2.6.1.9), encoded by hisC [WP_091650384_1] or BM073_RS15665 [WP_091655283_1].
- H2O + L-Histidinol phosphate => L-Histidinol + Phosphate in the cytosol. Histidinol-phosphatase (EC 3.1.3.15), encoded by hisB [WP_091650381_1] or BM073_RS09515 [WP_091653558_1].
- H2O + L-Histidinol + 2 Nicotinamide adenine dinucleotide => 3 H+ + L-Histidine + 2 Nicotinamide adenine dinucleotide - reduced in the cytosol. Histidinol dehydrogenase (EC 1.1.1.23), encoded by hisD [WP_091650387_1].
- L-Histidine => Ammonium + Urocanate in the cytosol. Histidase r (EC 4.3.1.3), encoded by hutH [WP_091655363_1].
- H2O + Urocanate => 4-Imidazolone-5-propanoate in the cytosol. Urocanase (EC 4.2.1.49), encoded by BM073_RS16120 [WP_091655365_1].
- H2O + 4-Imidazolone-5-propanoate => H+ + N-Formimidoyl-L-glutamate in the cytosol. Imidazolonepropionase (EC 3.5.2.7), encoded by hutI [WP_091655364_1].
- H+ + H2O + N-Formimidoyl-L-glutamate => L-Glutamate + Formamide in the cytosol. Formimidoylglutamase (EC 3.5.3.8), encoded by hutG [WP_091655367_1].

Genes: hisG, hutG, hutH, hisD, hisB, BM073_RS09515, hisC, BM073_RS15665, hisF, hisH, hutI, hisIE, hisA, BM073_RS17480, BM073_RS16120